MapMan bin: Carbohydrate metabolism > starch metabolism > biosynthesis > starch branching enzyme
Species: Aquilegia oxysepala
Database: MapMan bin assignment (PLAZA 5.0)
Identifier: 3.2.2.5
Parent bin: Carbohydrate metabolism > starch metabolism > biosynthesis

Genes assigned to this bin (3):
- Aqoxy4G02852
- Aqoxy6G01706
- Aqoxy1G03056
